Vitamin B12 metabolism in Acetonema longum DSM 6540
Subsystem of AGORA2 Acetonema longum DSM 6540, a genome-scale metabolic model of Acetonema longum DSM 6540, version 2.01. It holds 22 reactions and 14 genes.

- ATP + Cobinamide + proton <=> Adenosyl cobinamide + triphosphate(5-) in the cytosol. Cobinamide adenyltransferase (EC 2.5.1.17), encoded by ALO_RS01210 or ALO_RS15500.
- Adenosyl cobinamide + ATP => Adenosyl cobinamide phosphate + ADP + proton in the cytosol. Adenosyl cobinamide kinase (EC 2.7.1.156), encoded by ALO_RS19660.
- Adenosyl cobinamide phosphate + GTP + proton => Adenosine-GDP-cobinamide + Diphosphate in the cytosol. Adenosyl cobinamide phosphate guanyltransferase (EC 2.7.1.156), encoded by ALO_RS19660.
- Adenosine-GDP-cobinamide + N1-(alpha-D-ribosyl)-5,6-dimethylbenzimidazole => Adenosylcobalamin + GMP + proton in the cytosol. Adenosylcobalamin 5-phosphate synthase (EC 3.1.3.73), encoded by ALO_RS19675.
- Adenosyl cobinamide + GTP => Adenosyl cobinamide phosphate + GDP + proton in the cytosol. Adenosyl cobinamide kinase (GTP) (EC 2.7.1.156), encoded by ALO_RS19660.
- S-Adenosyl-L-methionine + cobalt-precorrin 3 => S-Adenosyl-L-homocysteine + cobalt-precorrin 4 in the cytosol. precorrin-3B C17-methyltransferase (EC 2.1.1.131), encoded by ALO_RS19640.
- S-Adenosyl-L-methionine + Precorrin 1 <=> S-Adenosyl-L-homocysteine + dihydrosirohydrochlorin in the cytosol. S adenosyl L methionine precorrin 1 C methyltransferase, encoded by ALO_RS10085.
- S-Adenosyl-L-methionine + Uroporphyrinogen III <=> S-Adenosyl-L-homocysteine + proton + Precorrin 1 in the cytosol. S adenosyl L methionine uroporphyrinogen III C methyltransferase, encoded by ALO_RS10085.
- S-Adenosyl-L-methionine + cobalt-precorrin 4 => S-Adenosyl-L-homocysteine + cobalt-precorrin 5 + proton in the cytosol. precorrin-4 C11-methyltransferase (EC 2.1.1.133), encoded by ALO_RS19630.
- cobalt-precorrin 8 <=> Cobyrinate in the cytosol. precorrin-8X methylmutase (EC 5.4.1.2), encoded by ALO_RS19650.
- 2 S-Adenosyl-L-methionine + Coproporphyrinogen III => 2 Carbon dioxide + 2 5-Deoxyadenosine + 2 L-methionine + Protoporphyrinogen IX in the cytosol. Oxygen Independent coproporphyrinogen-III oxidase (EC 1.3.99.22), encoded by ALO_RS07230.
- ATP + Cob(I)yrinate a,c diamide + proton => Adenosyl cobyrinate diamide + triphosphate(5-) in the cytosol. cob(I)yrinic acid a,c-diamide adenosyltransferase (EC 2.5.1.17), encoded by ALO_RS01210 or ALO_RS15500.
- Adenosyl cobyrinate diamide + 4 ATP + 4 L-glutamine + 4 Water => adenosyl-cobyric acid + 4 ADP + 4 L-glutamate + 4 proton + 4 hydrogenphosphate in the cytosol. adenosylcobyric acid synthase (glutamine-hydrolysing) (EC 6.3.5.10), encoded by ALO_RS19665.
- adenosyl-cobyric acid + 1-Aminopropan-2-ol + ATP => Adenosyl cobinamide + ADP + proton + hydrogenphosphate in the cytosol. adenosylcobinamide-phosphate synthase (EC 6.3.1.10), encoded by ALO_RS19670.
- adenosyl-cobyric acid + D-1-Aminopropan-2-ol O-phosphate + ATP => Adenosyl cobinamide phosphate + ADP + proton + hydrogenphosphate in the cytosol. adenosylcobinamide-phosphate synthase (EC 6.3.1.10), encoded by ALO_RS19670.
- S-Adenosyl-L-methionine + Precorrin 3B => S-Adenosyl-L-homocysteine + 3 proton + Precorrin 4 in the cytosol. precorrin-3B C17-methyltransferase (EC 2.1.1.131), encoded by ALO_RS19640.
- S-Adenosyl-L-methionine + Precorrin 4 => S-Adenosyl-L-homocysteine + proton + Precorrin 5 in the cytosol. precorrin-4 C11-methyltransferase (EC 2.1.1.133), encoded by ALO_RS19630.
- proton + Precorrin 8 => Hydrogenobyrinate in the cytosol. precorrin-8X methylmutase (EC 5.4.1.2), encoded by ALO_RS19650.
- N1-(5-Phospho-alpha-D-ribosyl)-5,6-dimethylbenzimidazole + Water => hydrogenphosphate + N1-(alpha-D-ribosyl)-5,6-dimethylbenzimidazole in the cytosol. alpha-ribazole 5-phosphate phosphatase (EC 3.1.3.-), no gene assigned.
- Co2+ + sirohydrochlorin => cobalt-precorrin 2 + proton in the cytosol. sirohydrochlorin cobaltochelatase, irreversible (EC 4.99.1.3), encoded by ALO_RS19425 or ALO_RS16550.
- Fe2+ + sirohydrochlorin => 3 proton + Siroheme in the cytosol. sirohydrochlorin ferrochelatase (EC 2.1.1.107, 1.3.1.76, 4.99.1.4), encoded by ALO_RS19425.
- proton + L-Threonine O-3-phosphate => D-1-Aminopropan-2-ol O-phosphate + Carbon dioxide in the cytosol. threonine-phosphate decarboxylase (EC 4.1.1.81), encoded by ALO_RS19685.